Cell cycle organisation > cytokinesis > cell-plate formation > phragmoplastin-interacting factor (PHIP1)
Ananas comosus, MapMan bin assignment (PLAZA 5.0)

Identifier: 13.4.2.7
Parent bin: Cell cycle organisation > cytokinesis > cell-plate formation

Genes assigned to this bin (2):
- Aco010975
- LOC109708223 (nucleolin 2-like)
